Kocuria rosea NCTC7514

Carbohydrate-active enzymes of this genome, by CAZy family (locus or protein name [GenBank protein]).
Taxonomy ID: 1275
Lineage: cellular organisms; Bacteria; Bacillati; Actinomycetota; Actinomycetes; Micrococcales; Micrococcaceae; Kocuria
Glycoside Hydrolases (GH) in 38 proteins; GlycosylTransferases (GT) in 54 proteins; Carbohydrate Esterases (CE) in 4 proteins; Carbohydrate-Binding Modules (CBM) in 7 proteins

GH1 (1): NCTC7514_01112 (BglA) [VEH42128.1]
GH3 (2): NCTC7514_00782 (BglX) [VEH41802.1]; NCTC7514_03491 (BglB) [VEH44441.1]
GH8 (1): NCTC7514_00827 [VEH41847.1]
GH10 (1): NCTC7514_00781 (XynZ) [VEH41801.1]
GH13 (8): NCTC7514_01261 (Tres_1) [VEH42273.1]; NCTC7514_01914 (Tres_2) [VEH42899.1]; NCTC7514_03367 (Trea_2) [VEH44320.1]; NCTC7514_01260 (Glge1) [VEH42272.1]; NCTC7514_02952 (MalL) [VEH43913.1]; NCTC7514_00387 (AmS) [VEH41411.1]; NCTC7514_02767 (TreY) [VEH43732.1]; NCTC7514_00711 (Trea_1) [VEH41732.1]
GH15 (2): NCTC7514_03440 [VEH44390.1]; NCTC7514_00346 [VEH41370.1]
GH18 (1): NCTC7514_01492 (ChiA) [VEH42494.1]
GH23 (1): NCTC7514_01069 (fragment) [VEH42085.1]
GH25 (1): NCTC7514_01497 (AcM) [VEH42499.1]
GH26 (3): NCTC7514_01282 (CelH) [VEH42288.1]; NCTC7514_01281 [VEH42287.1]; NCTC7514_03001 [VEH43961.1]
GH31 (1): NCTC7514_03405 (YicI) [VEH44355.1]
GH32 (1): NCTC7514_00561 (ScrB) [VEH41582.1]
GH53 (1): NCTC7514_01555 (GanB) [VEH42557.1]
GH65 (4): NCTC7514_03352 (KojP) [VEH44305.1]; NCTC7514_00140 [VEH41166.1]; NCTC7514_01047 (fragment) [VEH42064.1]; NCTC7514_01380 [VEH42384.1]
GH76 (1): NCTC7514_03215 [VEH44171.1]
GH77 (1): NCTC7514_03095 (MalQ) [VEH44053.1]
GH184 (1): NCTC7514_02684 [VEH43650.1]
GHnc (1): NCTC7514_00690 (BfrA) (fragment) [VEH41711.1]
GHnc+CBM50 (1): NCTC7514_01618 [VEH42620.1]
GT1 (4): NCTC7514_01942 [VEH42927.1]; NCTC7514_02869 [VEH43831.1]; NCTC7514_00972 [VEH41992.1]; NCTC7514_03000 [VEH43960.1]
GT2 (12): NCTC7514_00964 (Pgac_1) [VEH41984.1]; NCTC7514_01236 (BcsA) [VEH42249.1]; NCTC7514_02106 (ArnC) [VEH43090.1]; NCTC7514_02559 [VEH43530.1]; NCTC7514_02560 (Glft1) [VEH43531.1]; NCTC7514_01233 [VEH42246.1]; NCTC7514_02037 (Wbbl_1) [VEH43022.1]; NCTC7514_02616 (Glft2) [VEH43585.1]; NCTC7514_02612 [VEH43581.1]; NCTC7514_02030 (GmhB) [VEH43015.1]; NCTC7514_02038 (Wbbl_2) [VEH43023.1]; NCTC7514_01477 [VEH42480.1]
GT4 (20): NCTC7514_01370 (Mgta_2) [VEH42374.1]; NCTC7514_01652 (Mgta_3) [VEH42652.1]; NCTC7514_00855 (Mgta_1) [VEH41875.1]; NCTC7514_02618 (Pimb_3) [VEH43587.1]; NCTC7514_01985 [VEH42970.1]; NCTC7514_02153 (PimA) [VEH43137.1]; NCTC7514_01545 [VEH42547.1]; NCTC7514_02043 (Glga_2) [VEH43028.1]; NCTC7514_01528 [VEH42530.1]; NCTC7514_02761 (Msha_3) [VEH43726.1]; NCTC7514_01519 (Pimb_1) [VEH42521.1]; NCTC7514_02868 (Pimb_5) [VEH43830.1]; NCTC7514_00889 [VEH41909.1]; NCTC7514_01220 (Msha_1) [VEH42235.1]; NCTC7514_02867 (Pimb_4) [VEH43829.1]; NCTC7514_01943 (Glga_1) [VEH42928.1]; NCTC7514_02014 (Pimb_2) [VEH42999.1]; NCTC7514_01505 [VEH42507.1]; NCTC7514_02033 (Msha_2) [VEH43018.1]; NCTC7514_01517 [VEH42519.1]
GT9 (2): NCTC7514_02035 (RfaF) [VEH43020.1]; NCTC7514_02031 (RfaQ) [VEH43016.1]
GT20 (1): NCTC7514_01277 (OtsA) [VEH42285.1]
GT26 (3): NCTC7514_01546 (Taga_3) [VEH42548.1]; NCTC7514_01536 (Taga_2) [VEH42538.1]; NCTC7514_00128 (Taga_1) [VEH41154.1]
GT28 (1): NCTC7514_01807 (MurG) [VEH42799.1]
GT35 (1): NCTC7514_01259 (MalP) [VEH42271.1]
GT39 (1): NCTC7514_01463 [VEH42466.1]
GT51 (1): NCTC7514_02972 (PonA) [VEH43933.1]
GT81 (1): NCTC7514_01986 [VEH42971.1]
GT87 (1): NCTC7514_01100 [VEH42116.1]
GT119 (2): NCTC7514_01806 (Ftsw_2) [VEH42798.1]; NCTC7514_01031 (Ftsw_1) [VEH42048.1]
GTnc (3): NCTC7514_03435 [VEH44385.1]; NCTC7514_01093 [VEH42109.1]; NCTC7514_02032 [VEH43017.1]
CE4+GT2 (1): NCTC7514_01494 (Pgac_2) [VEH42496.1]
CE9 (1): NCTC7514_00692 (NagA) [VEH41713.1]
CE14 (2): NCTC7514_02691 (Mshb_2) [VEH43657.1]; NCTC7514_01438 (Mshb_1) [VEH42441.1]
CBM48+GH13 (4): NCTC7514_01262 (GlgB) [VEH42274.1]; NCTC7514_02768 (Glgx_2) [VEH43733.1]; NCTC7514_02766 (TreZ) [VEH43731.1]; NCTC7514_01258 (Glgx_1) [VEH42270.1]
CBM50 (1): NCTC7514_02626 [VEH43594.1]
CBM50+CBM50+GH23 (1): NCTC7514_01793 [VEH42785.1]